# Protein modification > lipidation > glycophosphatidylinositol (GPI) anchor addition > GPI transamidase complex > component PIG-K

Organism: Durio zibethinus
Source: MapMan bin assignment (PLAZA 5.0)

Genes assigned to this bin (2):
- Duzib128G2034
- Duzib177G0027

Identifier: 18.3.4.2.1
Parent bin: Protein modification > lipidation > glycophosphatidylinositol (GPI) anchor addition > GPI transamidase complex
